NAD(+) biosynthesis in Verticiella sediminum

Class: Cofactor biosynthesis. Proteins placed by automatic annotation (unreviewed entries).

Sub-pathway: iminoaspartate from L-aspartate (dehydrogenase route)
Step 1 of 1: aspartate dehydrogenase (EC 1.4.1.21). Genes: nadX (FOZ76_19780, A0A556AB27)
  L-aspartate + NAD(+) + H2O = oxaloacetate + NH4(+) + NADH + H(+) [RHEA:11788]
  L-aspartate + NADP(+) + H2O = oxaloacetate + NH4(+) + NADPH + H(+) [RHEA:11784]

Sub-pathway: nicotinate D-ribonucleotide from nicotinate
Step 1 of 1: nicotinate phosphoribosyltransferase (EC 6.3.4.21). Genes: pncB (FOZ76_22365, A0A556ACE0), pncB (FOZ76_03405, A0A556AY51)
  5-phospho-alpha-D-ribose 1-diphosphate + nicotinate + ATP + H2O = nicotinate beta-D-ribonucleotide + ADP + phosphate + diphosphate [RHEA:36163]

Sub-pathway: nicotinate D-ribonucleotide from quinolinate
Step 1 of 1: nicotinate-nucleotide diphosphorylase (carboxylating) (EC 2.4.2.19). Genes: FOZ76_20130 (A0A556AB90)
  nicotinate beta-D-ribonucleotide + CO2 + diphosphate = quinolinate + 5-phospho-alpha-D-ribose 1-diphosphate + 2 H(+) [RHEA:12733]

Sub-pathway: deamido-NAD(+) from nicotinate D-ribonucleotide
Step 1 of 1: nicotinate-nucleotide adenylyltransferase (EC 2.7.7.18). Genes: nadD (FOZ76_03060, A0A556B0Q9)
  nicotinate beta-D-ribonucleotide + ATP + H(+) = deamido-NAD(+) + diphosphate [RHEA:22860]

Sub-pathway: NAD(+) from deamido-NAD(+) (ammonia route)
Step 1 of 1: NAD(+) synthase (EC 6.3.1.5). Genes: nadE (FOZ76_18570, A0A556AFD5)
  deamido-NAD(+) + NH4(+) + ATP = AMP + diphosphate + NAD(+) + H(+) [RHEA:21188]
